Organism: Homo sapiens

Components:
GDAP1 (Ganglioside-induced differentiation-associated protein 1, UniProt Q8TB36)
CD274 (Programmed cell death 1 ligand 1, UniProt Q9NZQ7)
MINPP1 (Multiple inositol polyphosphate phosphatase 1, UniProt Q9UNW1)

hu.MAP: huMAP3_04014.1
Evidence: machine learning method evidence used in automatic assertion (ECO:0008004)

Complex: Predicted complex CD274-GDAP1-MINPP1
Complex Portal accession: CPX-11308